Organism: Shimia abyssi. Proteins placed by automatic annotation (unreviewed entries).

Sub-pathway: (R)-lactate from methylglyoxal
Step 2 of 2: hydroxyacylglutathione hydrolase (EC 3.1.2.6). Genes: gloB (CLV88_11531, A0A2P8F7J3)
  an S-(2-hydroxyacyl)glutathione + H2O = a 2-hydroxy carboxylate + glutathione + H(+) [RHEA:21864]

Pathway: methylglyoxal degradation (secondary metabolite metabolism) in Shimia abyssi.
